LPS lipid A biosynthesis in Vibrio hepatarius

Class: Bacterial outer membrane biogenesis. Proteins placed by automatic annotation (unreviewed entries).

Member: UDP-N-acetylglucosamine diphosphorylase (EC 2.7.7.23); glucosamine-1-phosphate N-acetyltransferase (EC 2.3.1.157). Genes: glmU (AKJ31_04960, A0A0M0I451)
  N-acetyl-alpha-D-glucosamine 1-phosphate + UTP + H(+) = UDP-N-acetyl-alpha-D-glucosamine + diphosphate [RHEA:13509]
  alpha-D-glucosamine 1-phosphate + acetyl-CoA = N-acetyl-alpha-D-glucosamine 1-phosphate + CoA + H(+) [RHEA:13725]
Member: UDP-3-O-(3-hydroxymyristoyl)glucosamine N-acyltransferase (EC 2.3.1.191). Genes: lpxD (AKJ31_09635, A0A0M0I0Q5)
  a UDP-3-O-[(3R)-3-hydroxyacyl]-alpha-D-glucosamine + a (3R)-hydroxyacyl-[ACP] = a UDP-2-N,3-O-bis[(3R)-3-hydroxyacyl]-alpha-D-glucosamine + holo-[ACP] + H(+) [RHEA:53836]
Member: lipid-A-disaccharide synthase (EC 2.4.1.182). Genes: lpxB (AKJ31_09620, A0A0M0I029)
  a lipid X + a UDP-2-N,3-O-bis[(3R)-3-hydroxyacyl]-alpha-D-glucosamine = a lipid A disaccharide + UDP + H(+) [RHEA:67828]
